Organism: Chenopodium quinoa
Source: MapMan bin assignment (MapMan store resource 546)

Genes assigned to this bin (2):
- aur62005583-ra
- aur62024147-ra

MapMan bin: Amino acid metabolism > amino acid degradation > arginine > urease
Identifier: 4.6.1.2
Parent bin: Amino acid metabolism > amino acid degradation > arginine
